Organism: Durio zibethinus
Source: MapMan bin assignment (PLAZA 5.0)

Genes assigned to this bin (2):
- Duzib187G0459
- Duzib264G0515

MapMan bin: Cytoskeleton organisation > microtubular network > microtubule Tubulin heterodimer formation > CCT-interacting tubulin folding cofactor (PLP3)
Identifier: 20.1.2.3
Parent bin: Cytoskeleton organisation > microtubular network > microtubule Tubulin heterodimer formation
